A KEGG organism pathway
Organism: Aureimonas altamirensis (Prokaryotes > Bacteria > Alphaproteobacteria > Aureimonas)
Derived from the reference map by orthology, which does not show that the pathway is active here.

## Reaction sequence 1 (genes listed for only part of it)
1. UDP-N-acetyl-alpha-D-glucosamine => UDP-3-O-(3-hydroxytetradecanoyl)-N-acetylglucosamine. (3R)-3-Hydroxytetradecanoyl-[acyl-carrier protein] + UDP-N-acetyl-alpha-D-glucosamine <=> Acyl-carrier protein + UDP-3-O-(3-hydroxytetradecanoyl)-N-acetylglucosamine (R04567, EC 2.3.1.129). Catalysed by UDP-N-acetylglucosamine acyltransferase: lpxA (LUX29_14975).
2. UDP-3-O-(3-hydroxytetradecanoyl)-N-acetylglucosamine => UDP-3-O-(3-hydroxytetradecanoyl)-D-glucosamine. UDP-3-O-(3-hydroxytetradecanoyl)-N-acetylglucosamine + H2O <=> UDP-3-O-(3-hydroxytetradecanoyl)-D-glucosamine + Acetate (R04587, EC 3.5.1.108). Catalysed by UDP-3-O-[3-hydroxymyristoyl] N-acetylglucosamine deacetylase: lpxC (LUX29_10595).
3. UDP-3-O-(3-hydroxytetradecanoyl)-D-glucosamine => UDP-2,3-bis(3-hydroxytetradecanoyl)glucosamine. UDP-3-O-(3-hydroxytetradecanoyl)-D-glucosamine + (3R)-3-Hydroxytetradecanoyl-[acyl-carrier protein] <=> UDP-2,3-bis(3-hydroxytetradecanoyl)glucosamine + Acyl-carrier protein (R04550, EC 2.3.1.191). Catalysed by UDP-3-O-[3-hydroxymyristoyl] glucosamine N-acyltransferase: lpxD (LUX29_14985).
4. UDP-2,3-bis(3-hydroxytetradecanoyl)glucosamine => Lipid X. UDP-2,3-bis(3-hydroxytetradecanoyl)glucosamine + H2O <=> UMP + Lipid X (R04549, EC 3.6.1.54). Catalysed by UDP-2,3-diacylglucosamine hydrolase: lpxI (LUX29_14970).
5. UDP-2,3-bis(3-hydroxytetradecanoyl)glucosamine + Lipid X => Lipid A disaccharide. UDP-2,3-bis(3-hydroxytetradecanoyl)glucosamine + Lipid X <=> UDP + Lipid A disaccharide (R04606, EC 2.4.1.182). Catalysed by lipid-A-disaccharide synthase: lpxB (LUX29_14965).
6. Lipid A disaccharide => 2,3,2'3'-Tetrakis(3-hydroxytetradecanoyl)-D-glucosaminyl-1,6-beta-D-glucosamine 1,4'-bisphosphate. ATP + Lipid A disaccharide <=> ADP + 2,3,2'3'-Tetrakis(3-hydroxytetradecanoyl)-D-glucosaminyl-1,6-beta-D-glucosamine 1,4'-bisphosphate (R04657, EC 2.7.1.130). Catalysed by tetraacyldisaccharide 4'-kinase: lpxK (LUX29_07685).
7. 2,3,2'3'-Tetrakis(3-hydroxytetradecanoyl)-D-glucosaminyl-1,6-beta-D-glucosamine 1,4'-bisphosphate => 3-Deoxy-D-manno-octulosonyl-lipid IV(A). 2,3,2'3'-Tetrakis(3-hydroxytetradecanoyl)-D-glucosaminyl-1,6-beta-D-glucosamine 1,4'-bisphosphate + CMP-3-deoxy-D-manno-octulosonate <=> 3-Deoxy-D-manno-octulosonyl-lipid IV(A) + CMP (R04658, EC 2.4.99.12). Catalysed by 3-deoxy-D-manno-octulosonic-acid transferase: waaA (LUX29_07680).
8. 3-Deoxy-D-manno-octulosonyl-lipid IV(A) => KDO2-lipid IVA. 3-Deoxy-D-manno-octulosonyl-lipid IV(A) + CMP-3-deoxy-D-manno-octulosonate <=> KDO2-lipid IVA + CMP (R05074, EC 2.4.99.13). Catalysed by 3-deoxy-D-manno-octulosonic-acid transferase: waaA.
9. KDO2-lipid IVA => Lauroyl-KDO2-lipid IV(A). Dodecanoyl-[acyl-carrier protein] + KDO2-lipid IVA <=> Lauroyl-KDO2-lipid IV(A) + Acyl-carrier protein (R05146, EC 2.3.1.241). Catalysed by Kdo2-lipid IVA lauroyltransferase/acyltransferase: LUX29_18870.
10. Lauroyl-KDO2-lipid IV(A) => KDO2-lipid A. Reaction R05075. No gene is listed for this step.

## Further reactions
* 1-Dephospho-KDO2-lipid A => 1-PEtN-KDO2-lipid A. Phosphatidylethanolamine + 1-Dephospho-KDO2-lipid A <=> Diacylglycerol + 1-PEtN-KDO2-lipid A (R12202, EC 2.7.8.43). Catalysed by lipid A ethanolaminephosphotransferase: LUX29_17095.
* KDO2-lipid A => KDO2-lipid A 1-(2-aminoethyl diphosphate). Phosphatidylethanolamine + KDO2-lipid A <=> Diacylglycerol + KDO2-lipid A 1-(2-aminoethyl diphosphate) (R11555, EC 2.7.8.43). Catalysed by lipid A ethanolaminephosphotransferase: LUX29_17095.
* KDO2-lipid A 1-(2-aminoethyl diphosphate) => KDO2-lipid A 1,4'-bis(2-aminoethyl diphosphate). Phosphatidylethanolamine + KDO2-lipid A 1-(2-aminoethyl diphosphate) <=> Diacylglycerol + KDO2-lipid A 1,4'-bis(2-aminoethyl diphosphate) (R11557, EC 2.7.8.43). Catalysed by lipid A ethanolaminephosphotransferase: LUX29_17095.
* D-Arabinose 5-phosphate => 3-Deoxy-D-manno-octulosonate 8-phosphate. 3-Deoxy-D-manno-octulosonate 8-phosphate + Orthophosphate <=> Phosphoenolpyruvate + D-Arabinose 5-phosphate + H2O (R03254, EC 2.5.1.55). Catalysed by 2-dehydro-3-deoxyphosphooctonate aldolase (KDO 8-P synthase): kdsA (LUX29_14900).
* 3-Deoxy-D-manno-octulosonate => CMP-3-deoxy-D-manno-octulosonate. CTP + 3-Deoxy-D-manno-octulosonate <=> Diphosphate + CMP-3-deoxy-D-manno-octulosonate (R03351, EC 2.7.7.38). Catalysed by 3-deoxy-manno-octulosonate cytidylyltransferase (CMP-KDO synthetase): LUX29_08635.
* Octadecanoyl-[acyl-carrier protein] + H. pylori KDO2-lipid IVA <=> Stearoyl-KDO2-lipid IVA + Acyl-carrier protein (R12193, EC 2.3.1.-). Catalysed by Kdo2-lipid IVA lauroyltransferase/acyltransferase: LUX29_18870.
* D-Arabinose 5-phosphate <=> D-Ribulose 5-phosphate (R01530, EC 5.3.1.13). Catalysed by arabinose-5-phosphate isomerase: LUX29_20915.
* 3-Deoxy-D-manno-octulosonyl-lipid IV(A) + CMP-3-deoxy-D-manno-octulosonate <=> Di[3-deoxy-D-manno-octulosonyl]-lipid IV(A) + CMP (R06285, EC 2.4.99.13). Catalysed by 3-deoxy-D-manno-octulosonic-acid transferase: waaA.

## Other genes on the map
* LUX29_09450: O-antigen ligase family protein [K02847; EC 2.4.99.26]

## Compounds on the reference map, across all species
UDP-N-acetyl-alpha-D-glucosamine; D-Ribulose 5-phosphate; Acyl-carrier protein; D-Arabinose 5-phosphate; 3-Deoxy-D-manno-octulosonate; Octadecanoyl-[acyl-carrier protein]; CMP-3-deoxy-D-manno-octulosonate; 3-Deoxy-D-manno-octulosonate 8-phosphate; UDP-2,3-bis(3-hydroxytetradecanoyl)glucosamine; UDP-3-O-(3-hydroxytetradecanoyl)-N-acetylglucosamine; Lipid X; 2,3,2'3'-Tetrakis(3-hydroxytetradecanoyl)-D-glucosaminyl-1,6-beta-D-glucosamine 1,4'-bisphosphate; Lipid A disaccharide; Dodecanoyl-[acyl-carrier protein]; Sedoheptulose 7-phosphate; Tetradecanoyl-[acp]; UDP-3-O-(3-hydroxytetradecanoyl)-D-glucosamine; 3-Deoxy-D-manno-octulosonyl-lipid IV(A); KDO2-lipid IVA; KDO2-lipid A; Lauroyl-KDO2-lipid IV(A); ADP-D-glycero-beta-D-manno-heptose; ADP-L-glycero-beta-D-manno-heptose; D-glycero-beta-D-manno-Heptose 7-phosphate; D-glycero-beta-D-manno-Heptose 1-phosphate; D-glycero-beta-D-manno-Heptose 1,7-bisphosphate; 4-O-Phospho-alpha-Kdo-(2->6)-lipid IVA; D-glycero-alpha-D-manno-Heptose 7-phosphate; D-glycero-alpha-D-manno-Heptose 1,7-bisphosphate; D-glycero-alpha-D-manno-Heptose 1-phosphate; GDP-D-glycero-alpha-D-manno-heptose; Lipid IIA; alpha-Kdo-(2->4)-alpha-Kdo-(2->6)-[4-P-L-Ara4N]-lipid A; (9Z)-Hexadec-9-enoyl-KDO2-lipid IV(A); KDO2-lipid A 1-diphosphate; PEtN-KDO2-lipid A; KDO2-lipid A 1-(2-aminoethyl diphosphate); KDO2-lipid A 1,4'-bis(2-aminoethyl diphosphate); Lipid IVB; Deacyl-lipid IVB; Deacyl-lipid IVA; H. pylori KDO2-lipid A; Palmitoleoyl-myristoyl-KDO2-lipid A; 3'-O-Deacylated KDO2-lipid A; C16-KDO2-lipid A; 1-Dephospho-KDO2-lipid A; 1-PEtN-KDO2-lipid A; 1-PEtN-KDO-lipid A; 4'-Dephosphorylated 1-PEtN-KDO-lipid A; H. pylori KDO-lipid A; Stearoyl-KDO2-lipid IVA; Lipid IIB; (S)-2-Hydroxymyristate-modified lipid A; H. pylori KDO2-lipid IVA

Name of this pathway: Lipopolysaccharide biosynthesis - Aureimonas altamirensis
KEGG pathway aalm00540
Class: Metabolism > Glycan biosynthesis and metabolism

Lipopolysaccharide (LPS) is the major component of the outer membrane of Gram-negative bacteria consisting of three domains: a hydrophobic anchor called lipid A, a non-repeating core oligosaccharide (OS) and a repetitive glycan polymer called O-antigen or O-polysaccharide (O-PS). The enzymes for the biosynthesis of lipid A are well conserved among Gram-negative bacterial species. The core OS connecting lipid A with O-antigen is divided into inner and outer parts. Five core types, K-12 and R1-R4, are identified in Escherichia coli, with the common inner part composed of Kdo (ketodeoxyoctulosonic acid) and Hep (heptose) residues and the outer part made of various sugar residues. O-antigen is the most variable part used for serotyping of pathogenic Escherichia coli, where about 170 types are known. All three domains are involved in toxicity, pathogenicity, antimicrobial resistance and other activities.

## Related pathways
* Pentose phosphate pathway; Amino sugar and nucleotide sugar metabolism
